L-asparagine biosynthesis in Capnocytophaga endodontalis

Class: Amino-acid biosynthesis. Proteins placed by automatic annotation (unreviewed entries).

Sub-pathway: L-asparagine from L-aspartate (ammonia route)
Step 1 of 1: aspartate--ammonia ligase (EC 6.3.1.1). Genes: asnA (CBG49_07535, A0A1Z4BNX6)
  L-aspartate + NH4(+) + ATP = L-asparagine + AMP + diphosphate + H(+) [RHEA:11372]
